Cell cycle organisation > cytokinesis > preprophase microtubule organization > TON1-TRM-PP2A (TTP) preprophase band formation complex > catalytic component PP2A-phosphatase
Oropetium thomaeum, MapMan bin assignment (PLAZA 5.0)

Identifier: 13.4.1.2.3
Parent bin: Cell cycle organisation > cytokinesis > preprophase microtubule organization > TON1-TRM-PP2A (TTP) preprophase band formation complex

Genes assigned to this bin (5):
Ot_Chr1_g18903 Ot_Chr1_gn30687 Ot_Chr2_g17572 Ot_Chr4_g00192 Ot_Chr4_gn35037
